Hopanoid biosynthesis in Acetobacter persici

Class: Secondary metabolite biosynthesis. Proteins placed by automatic annotation (unreviewed entries).

Other members. Genes: DmAi_11560 (A0A6V8I7Q9), shc-1 (DmAi_13010, A0A6V8I846)
